Organism: Arabidopsis thaliana
Source: MapMan bin assignment (PLAZA 5.0)

Genes assigned to this bin (1):
- LHCA3 (PSI type III chlorophyll a/b-binding protein)

MapMan bin: Photosynthesis > photophosphorylation > photosystem I > LHC-I complex > component LHCa3
Identifier: 1.1.4.1.3
Parent bin: Photosynthesis > photophosphorylation > photosystem I > LHC-I complex
